Organism: Musa acuminata subsp. malaccensis. Proteins placed by automatic annotation (unreviewed entries).

Sub-pathway: L-homocysteine from S-adenosyl-L-homocysteine
Step 1 of 1: adenosylhomocysteinase (EC 3.13.2.1). Genes: Ma06_g08140 (A0A804JDX5), Ma08_g16380 (A0A804K798), Ma09_g01600 (A0A804KET5)
  S-adenosyl-L-homocysteine + H2O = L-homocysteine + adenosine [RHEA:21708]

Pathway: L-homocysteine biosynthesis (amino-acid biosynthesis) in Musa acuminata subsp. malaccensis.
